# Alanine, aspartate and glutamate metabolism - Paenibacillus rhizovicinus
KEGG pathway prz00250
Organism: Paenibacillus rhizovicinus (Prokaryotes > Bacteria > Bacilli > Paenibacillus)
Projected from a reference pathway through KEGG orthologs, so not all of it need apply to this organism.
Class: Metabolism > Amino acid metabolism

## Reactions
- L-Glutamate <=> Ammonia + 2-Oxoglutarate. L-Glutamate + NAD+ + H2O <=> 2-Oxoglutarate + Ammonia + NADH + H+ (R00243, EC 1.4.1.2). Catalysed by glutamate dehydrogenase: GZH47_04715.
- L-Glutamate <=> Ammonia + 2-Oxoglutarate. L-Glutamate + NADP+ + H2O <=> 2-Oxoglutarate + Ammonia + NADPH + H+ (R00248, EC 1.4.1.13, 1.4.1.4). Catalysed by glutamate dehydrogenase (NADP+): gdhA (GZH47_15555); glutamate synthase (NADPH) large chain: gltB (GZH47_08410); glutamate synthase (NADPH) small chain: GZH47_29585.
- L-Glutamine + 2-Oxoglutarate => L-Glutamate. 2 L-Glutamate + NADP+ <=> L-Glutamine + 2-Oxoglutarate + NADPH + H+ (R00114, EC 1.4.1.13). Catalysed by glutamate synthase (NADPH) large chain: gltB; glutamate synthase (NADPH) small chain: GZH47_29585.
- L-Glutamate => L-Glutamine. ATP + L-Glutamate + Ammonia <=> ADP + Orthophosphate + L-Glutamine (R00253, EC 6.3.1.2). Catalysed by glutamine synthetase: glnA (GZH47_07340), glnA (GZH47_29315).
- L-Glutamine => Ammonia + L-Glutamate. L-Glutamine + H2O <=> L-Glutamate + Ammonia (R00256, EC 3.5.1.2, 6.3.5.5). Catalysed by glutaminase: glsA (GZH47_23735); carbamoyl-phosphate synthase large subunit: carB (GZH47_05480); carbamoyl-phosphate synthase small subunit: carA (GZH47_05485); phosphoribosylformylglycinamidine synthase subunit PurQ / glutaminase: purQ (GZH47_11980).
- L-Glutamine => Carbamoyl phosphate. 2 ATP + L-Glutamine + HCO3- + H2O <=> 2 ADP + Orthophosphate + L-Glutamate + Carbamoyl phosphate (R00575, EC 6.3.5.5). Catalysed by carbamoyl-phosphate synthase large subunit: carB; carbamoyl-phosphate synthase small subunit: carA.
- 2-Oxoglutaramate => 2-Oxoglutarate. 2-Oxoglutaramate + H2O <=> 2-Oxoglutarate + Ammonia (R00269, EC 3.5.1.3). Catalysed by omega-amidase: GZH47_28930.
- L-Glutamine => D-Glucosamine 6-phosphate. L-Glutamine + D-Fructose 6-phosphate <=> L-Glutamate + D-Glucosamine 6-phosphate (R00768, EC 2.6.1.16). Catalysed by glutamine---fructose-6-phosphate transaminase (isomerizing): glmS (GZH47_19180).
- L-Glutamine => 5-Phosphoribosylamine. 5-Phosphoribosylamine + Diphosphate + L-Glutamate <=> L-Glutamine + 5-Phospho-alpha-D-ribose 1-diphosphate + H2O (R01072, EC 2.4.2.14). Catalysed by amidophosphoribosyltransferase: GZH47_11970.
- (S)-1-Pyrroline-5-carboxylate <=> L-Glutamate. (S)-1-Pyrroline-5-carboxylate + NAD+ + 2 H2O <=> L-Glutamate + NADH + H+ (R00707, EC 1.2.1.88). Catalysed by 1-pyrroline-5-carboxylate dehydrogenase: pruA (GZH47_30095).
- (S)-1-Pyrroline-5-carboxylate <=> L-Glutamate. (S)-1-Pyrroline-5-carboxylate + NADP+ + 2 H2O <=> L-Glutamate + NADPH + H+ (R00708, EC 1.2.1.88). Catalysed by 1-pyrroline-5-carboxylate dehydrogenase: pruA.
- Pyruvate => L-Alanine. L-Alanine + NAD+ + H2O <=> Pyruvate + Ammonia + NADH + H+ (R00396, EC 1.4.1.1). Catalysed by alanine dehydrogenase: ald (GZH47_04930).
- 2-Oxosuccinamate => Oxaloacetate. 2-Oxosuccinamate + H2O <=> Oxaloacetate + Ammonia (R00348, EC 3.5.1.3). Catalysed by omega-amidase: GZH47_28930.
- L-Aspartate => Oxaloacetate. L-Aspartate + H2O + Oxygen <=> Oxaloacetate + Ammonia + Hydrogen peroxide (R00357, EC 1.4.3.16). Catalysed by L-aspartate oxidase: nadB (GZH47_15840).
- L-Aspartate <=> D-Aspartate (R00491, EC 5.1.1.13). Catalysed by aspartate racemase: GZH47_15645.
- L-Aspartate <=> L-Asparagine. ATP + L-Aspartate + L-Glutamine + H2O <=> AMP + Diphosphate + L-Asparagine + L-Glutamate (R00578, EC 6.3.5.4). Catalysed by asparagine synthase (glutamine-hydrolysing): asnB (GZH47_27270).
- L-Aspartate => N6-(1,2-Dicarboxyethyl)-AMP. GTP + IMP + L-Aspartate <=> GDP + Orthophosphate + N6-(1,2-Dicarboxyethyl)-AMP (R01135, EC 6.3.4.4). Catalysed by adenylosuccinate synthase: GZH47_16370, GZH47_28195.
- N6-(1,2-Dicarboxyethyl)-AMP => Fumarate. N6-(1,2-Dicarboxyethyl)-AMP <=> Fumarate + AMP (R01083, EC 4.3.2.2). Catalysed by adenylosuccinate lyase: purB (GZH47_11995).
- L-Aspartate => N-Carbamoyl-L-aspartate. Carbamoyl phosphate + L-Aspartate <=> Orthophosphate + N-Carbamoyl-L-aspartate (R01397, EC 2.1.3.2). Catalysed by aspartate carbamoyltransferase catalytic subunit: GZH47_05495, pyrB (GZH47_07915).
- L-Aspartate => N-(L-Arginino)succinate. ATP + L-Citrulline + L-Aspartate <=> AMP + Diphosphate + N-(L-Arginino)succinate (R01954, EC 6.3.4.5). Catalysed by argininosuccinate synthase: GZH47_18575.
- N-(L-Arginino)succinate => Fumarate. N-(L-Arginino)succinate <=> Fumarate + L-Arginine (R01086, EC 4.3.2.1). Catalysed by argininosuccinate lyase: argH (GZH47_18580).
